Glyoxylate cycle in Gonium pectorale

Class: Carbohydrate metabolism. Proteins placed by automatic annotation (unreviewed entries).

Sub-pathway: (S)-malate from isocitrate
Step 2 of 2: malate synthase (EC 2.3.3.9). Genes: GPECTOR_63g62 (A0A150G4F3)
  glyoxylate + acetyl-CoA + H2O = (S)-malate + CoA + H(+) [RHEA:18181]

Not placed at a step:
Other members. Genes: GPECTOR_85g343 (A0A150G158), GPECTOR_82g248 (A0A150G1L6)
